Phosphatidylglycerol biosynthesis in Pandoraea nosoerga

Class: Phospholipid metabolism. Proteins placed by automatic annotation (unreviewed entries).

Sub-pathway: phosphatidylglycerol from CDP-diacylglycerol
Step 2 of 2: phosphatidylglycerophosphatase (EC 3.1.3.27). Genes: PNO31109_01339 (A0A5E4THN8)
  a 1,2-diacyl-sn-glycero-3-phospho-(1'-sn-glycero-3'-phosphate) + H2O = a 1,2-diacyl-sn-glycero-3-phospho-(1'-sn-glycerol) + phosphate [RHEA:33751]
